Prephenate biosynthesis in Pseudogymnoascus verrucosus

Class: Metabolic intermediate biosynthesis. Proteins placed by automatic annotation (unreviewed entries).

Sub-pathway: prephenate from chorismate
Step 1 of 1: chorismate mutase (EC 5.4.99.5). Genes: ARO7 (VE01_01582, A0A1B8GX06)
  chorismate = prephenate [RHEA:13897]
